Pathway: Pantothenate and CoA biosynthesis - Vreelandella sp. SM1641
KEGG pathway vrs00770
Organism: Vreelandella sp. SM1641 (Prokaryotes > Bacteria > other Gammaproteobacteria > Vreelandella)
Derived from the reference map by orthology, which does not show that the pathway is active here.
Class: Metabolism > Metabolism of cofactors and vitamins

[Pantothenate biosynthesis, valine/L-aspartate => pantothenate (module M00119, complete in this genome)]
1) L-Valine <=> 3-Methyl-2-oxobutanoic acid. L-Valine + 2-Oxoglutarate <=> 3-Methyl-2-oxobutanoic acid + L-Glutamate (R01214, EC 2.6.1.42). Catalysed by branched-chain amino acid aminotransferase: V8F66_01600, V8F66_02670, V8F66_03270.
2) 3-Methyl-2-oxobutanoic acid => 2-Dehydropantoate. 5,10-Methylenetetrahydrofolate + 3-Methyl-2-oxobutanoic acid + H2O <=> Tetrahydrofolate + 2-Dehydropantoate (R01226, EC 2.1.2.11). Catalysed by 3-methyl-2-oxobutanoate hydroxymethyltransferase: panB (V8F66_01640).
3) 2-Dehydropantoate <=> (R)-Pantoate. (R)-Pantoate + NADP+ <=> 2-Dehydropantoate + NADPH + H+ (R02472, EC 1.1.1.169). Catalysed by 2-dehydropantoate 2-reductase: V8F66_08990, V8F66_20895.
4) New starting compound: L-Aspartate => beta-Alanine. L-Aspartate <=> beta-Alanine + CO2 (R00489, EC 4.1.1.11). Catalysed by aspartate 1-decarboxylase: panD (V8F66_01630).
5) (R)-Pantoate + beta-Alanine => Pantothenate. ATP + (R)-Pantoate + beta-Alanine <=> AMP + Diphosphate + Pantothenate (R02473, EC 6.3.2.1). Catalysed by pantoate--beta-alanine ligase: panC (V8F66_01635).

[Coenzyme A biosynthesis, pantothenate => CoA (module M00120, complete in this genome)]
1) Pantothenate => D-4'-Phosphopantothenate. ATP + Pantothenate <=> ADP + D-4'-Phosphopantothenate (R03018, EC 2.7.1.33). Catalysed by type III pantothenate kinase: V8F66_00655.
2) D-4'-Phosphopantothenate => (R)-4'-Phosphopantothenoyl-L-cysteine. CTP + D-4'-Phosphopantothenate + L-Cysteine <=> CMP + Diphosphate + (R)-4'-Phosphopantothenoyl-L-cysteine (R04231, EC 6.3.2.5). Catalysed by phosphopantothenoylcysteine decarboxylase / phosphopantothenate---cysteine ligase: coaBC (V8F66_02370).
3) (R)-4'-Phosphopantothenoyl-L-cysteine => Pantetheine 4'-phosphate. (R)-4'-Phosphopantothenoyl-L-cysteine <=> Pantetheine 4'-phosphate + CO2 (R03269, EC 4.1.1.36). Catalysed by phosphopantothenoylcysteine decarboxylase / phosphopantothenate---cysteine ligase: coaBC.
4) Pantetheine 4'-phosphate <=> Dephospho-CoA. ATP + Pantetheine 4'-phosphate <=> Diphosphate + Dephospho-CoA (R03035, EC 2.7.7.3). Catalysed by pantetheine-phosphate adenylyltransferase: coaD (V8F66_16965).
5) Dephospho-CoA => CoA. ATP + Dephospho-CoA <=> ADP + CoA (R00130, EC 2.7.1.24). Catalysed by dephospho-CoA kinase: coaE (V8F66_10075).

[Pyrimidine degradation, uracil => beta-alanine, thymine => 3-aminoisobutanoate (module M00046, complete in this genome)]
1) Uracil <=> 5,6-Dihydrouracil. 5,6-Dihydrouracil + NAD+ <=> Uracil + NADH + H+ (R00977, EC 1.3.1.1). Catalysed by dihydropyrimidine dehydrogenase (NAD+) subunit PreT: V8F66_18375; dihydropyrimidine dehydrogenase (NAD+) subunit PreA: preA (V8F66_18380).
2) 5,6-Dihydrouracil => 3-Ureidopropionate. 5,6-Dihydrouracil + H2O <=> 3-Ureidopropionate (R02269, EC 3.5.2.2). Catalysed by dihydropyrimidinase: hydA (V8F66_18370), hydA (V8F66_19805).
3) 3-Ureidopropionate => beta-Alanine. 3-Ureidopropionate + H2O <=> beta-Alanine + CO2 + Ammonia (R00905, EC 3.5.1.6). Catalysed by beta-ureidopropionase: V8F66_18365; beta-ureidopropionase / N-carbamoyl-L-amino-acid hydrolase: V8F66_18520, V8F66_18545, V8F66_19700.
4) New starting compound: Thymine => (R)-5,6-Dihydrothymine. (R)-5,6-Dihydrothymine + NAD+ <=> Thymine + NADH + H+ (R11026, EC 1.3.1.1). Catalysed by dihydropyrimidine dehydrogenase (NAD+) subunit PreT: V8F66_18375; dihydropyrimidine dehydrogenase (NAD+) subunit PreA: preA.
5) (R)-5,6-Dihydrothymine => (R)-3-Ureidoisobutyrate. (R)-5,6-Dihydrothymine + H2O <=> (R)-3-Ureidoisobutyrate (R03055, EC 3.5.2.2). Catalysed by dihydropyrimidinase: hydA.
6) (R)-3-Ureidoisobutyrate => (R)-3-Amino-2-methylpropanoate. (R)-3-Ureidoisobutyrate + H2O <=> (R)-3-Amino-2-methylpropanoate + CO2 + Ammonia (R04666, EC 3.5.1.6). Catalysed by beta-ureidopropionase: V8F66_18365; beta-ureidopropionase / N-carbamoyl-L-amino-acid hydrolase: V8F66_18520, V8F66_18545, V8F66_19700.

[Further reactions]
3-Aminopropanal => beta-Alanine. 3-Aminopropanal + NAD+ + H2O <=> beta-Alanine + NADH + H+ (R00904, EC 1.2.1.3). Catalysed by aldehyde dehydrogenase (NAD+): V8F66_14260, V8F66_18910, V8F66_21485.
Pantetheine 4'-phosphate <=> Dephospho-CoA. Dephospho-CoA + H2O <=> Pantetheine 4'-phosphate + AMP (R03036, EC 3.6.1.9). Catalysed by nucleoside triphosphate diphosphatase: mazG (V8F66_08855).
CoA + Apo-[acyl-carrier protein] => Acyl-carrier protein + Adenosine 3',5'-bisphosphate. CoA + Apo-[acyl-carrier protein] <=> Adenosine 3',5'-bisphosphate + Acyl-carrier protein (R01625, EC 2.7.8.7, 2.7.8.-). Catalysed by holo-[acyl-carrier protein] synthase: acpS (V8F66_08830); 4'-phosphopantetheinyl transferase: V8F66_04605.
Acyl-carrier protein => Pantetheine 4'-phosphate + Apo-[acyl-carrier protein]. Acyl-carrier protein + H2O <=> Pantetheine 4'-phosphate + Apo-[acyl-carrier protein] (R01623, EC 3.1.4.14). Catalysed by acyl carrier protein phosphodiesterase: V8F66_07615.
Pyruvate => (S)-2-Acetolactate. (S)-2-Acetolactate + CO2 <=> 2 Pyruvate (R00226, EC 2.2.1.6). Catalysed by acetolactate synthase I/II/III large subunit: V8F66_17465, V8F66_17955, V8F66_19695; acetolactate synthase I/III small subunit: ilvN (V8F66_17460).
(S)-2-Acetolactate => (R)-2,3-Dihydroxy-3-methylbutanoate. (R)-2,3-Dihydroxy-3-methylbutanoate + NADP+ <=> (S)-2-Acetolactate + NADPH + H+ (R04439, EC 1.1.1.86). Catalysed by ketol-acid reductoisomerase: ilvC (V8F66_05310).
(R)-2,3-Dihydroxy-3-methylbutanoate => 3-Methyl-2-oxobutanoic acid. (R)-2,3-Dihydroxy-3-methylbutanoate <=> 3-Methyl-2-oxobutanoic acid + H2O (R04441, EC 4.2.1.9). Catalysed by dihydroxy-acid dehydratase: ilvD (V8F66_06695), ilvD (V8F66_13945).
Pantetheine => Pantetheine 4'-phosphate. ATP + Pantetheine <=> ADP + Pantetheine 4'-phosphate (R02971, EC 2.7.1.33). Catalysed by type III pantothenate kinase: V8F66_00655.
N-((R)-Pantothenoyl)-L-cysteine => (R)-4'-Phosphopantothenoyl-L-cysteine. ATP + N-((R)-Pantothenoyl)-L-cysteine <=> ADP + (R)-4'-Phosphopantothenoyl-L-cysteine (R04391, EC 2.7.1.33). Catalysed by type III pantothenate kinase: V8F66_00655.

[Modules complete in this genome]
Valine/isoleucine biosynthesis, pyruvate => valine / 2-oxobutanoate => isoleucine (M00019)
Pyrimidine degradation, uracil => beta-alanine, thymine => 3-aminoisobutanoate (M00046)
Pantothenate biosynthesis, valine/L-aspartate => pantothenate (M00119)
Coenzyme A biosynthesis, pantothenate => CoA (M00120)
